LPS lipid A biosynthesis in Gelidibacter salicanalis

Class: Bacterial outer membrane biogenesis. Proteins placed by automatic annotation (unreviewed entries).

Member: UDP-3-O-(3-hydroxymyristoyl)glucosamine N-acyltransferase (EC 2.3.1.191). Genes: lpxD (ES711_15040, A0A5C7ACP2)
  a UDP-3-O-[(3R)-3-hydroxyacyl]-alpha-D-glucosamine + a (3R)-hydroxyacyl-[ACP] = a UDP-2-N,3-O-bis[(3R)-3-hydroxyacyl]-alpha-D-glucosamine + holo-[ACP] + H(+) [RHEA:53836]
